One subsystem of 67827.25 (emmamglass/ProbioticsAndWomensHealth), a genome-scale metabolic model of Citrobacter werkmanii: 11 reactions and 20 genes.
The model file names no subsystems; reactions are grouped by the subsystem or pathway that their identifiers have in BiGG, VMH, KEGG or MetaCyc, so a group may be only a fragment of its pathway.
The model names genes by KEGG entries, such as cie:AN232_17785. These are probably homologs, not this organism's own genes.

1. 4-oxalocrotonate tautomerase, EC 5.3.2.-, 5.3.2.6
   2-Hydroxymuconate ⇌ 4-Oxalocrotonate  (cytosol)
   Genes: cie:AN232_17785 or cfd:CFNIH1_15565

2. rxn03896, EC 6.2.1.-
   Hexahydrobenzoic acid + ATP + CoA → Cyclohexane-1-carboxyl-CoA + PPi + AMP + H+  (cytosol)
   Genes: psil:PMA3_18685 or svc:STVA_16820

3. 3-hydroxypimeloyl-CoA:NAD+ oxidoreductase, EC 1.1.1.259
   3-Hydroxypimelyl-CoA + NAD ⇌ 3-Ketopimelyl-CoA + NADH + H+  (cytosol)
   Genes: cfd:CFNIH1_03635 or cie:AN232_12145

4. dicarboxylate 3oxoacyl-coa thiolase (c7:0), EC 2.3.1.-
   CoA + 3-Ketopimelyl-CoA ⇌ Glutaryl-CoA + Acetyl-CoA  (cytosol)
   Genes: cfd:CFNIH1_03640 or cfd:CFNIH1_23225

5. 4-Carboxymuconolactone carboxy-lyase, EC 4.1.1.44
   4-Carboxymuconolactone + H+ → 3-oxoadipate-enol-lactone + CO2  (cytosol)
   Genes: cie:AN232_03230 or amq:AMETH_1373 or sen:SACE_5050 or cfd:CFNIH1_18510 or mter:4434518_03525 or fmi:F0R74_09860

6. 4-Carboxymethylbut-3-en-4-olide enol-lactonohydrolase, EC 3.1.1.24
   3-oxoadipate-enol-lactone + H2O ⇌ 3-Oxoadipate + H+  (cytosol)
   Genes: mgi:Mflv_1348

7. 4-Hydroxy-4-Methyl-2-Oxoglutarate Pyruvate-Lyase (Pyruvate-Forming), EC 4.1.3.17
   Parapyruvate ⇌ 2 Pyruvate  (cytosol)
   Genes: mll:B1R94_23490

8. 4-Carboxy-4-Hydroxy-2-Oxoadipate Oxaloacetate-Lyase (Pyruvate-Forming), EC 4.1.3.17
   4-Carboxy-4-hydroxy-2-oxoadipate ⇌ Pyruvate + Oxaloacetate  (cytosol)
   Genes: mll:B1R94_23490

9. 3-hydroxybenzoate,NADH:oxygen oxidoreductase (6-hydroxylating), EC 1.14.13.24
   3-Hydroxybenzoate + NADH + O2 + H+ → H2O + NAD + Gentisate  (cytosol)
   Genes: cie:AN232_13145

10. 2-Carboxy-2,5-dihydro-5-oxofuran-2-acetate lyase (decyclizing), EC 5.5.1.2
   4-Carboxymuconolactone → 3-Carboxy-cis,cis-muconate + H+  (cytosol)
   Genes: cif:AL515_18320 or cpar:CUC49_03795

11. (S)-3-Hydroxybutanoyl-CoA:NADP+ oxidoreductase, EC 1.1.1.157
   NADPH + H+ + Acetoacetyl-CoA ⇌ NADP + (S)-3-Hydroxybutyryl-CoA  (cytosol)
   Genes: cie:AN232_17930

Genes: cie:AN232_17785, cfd:CFNIH1_15565, psil:PMA3_18685, svc:STVA_16820, cfd:CFNIH1_03635, cie:AN232_12145, cie:AN232_03230, amq:AMETH_1373, sen:SACE_5050, cfd:CFNIH1_18510, mter:4434518_03525, fmi:F0R74_09860, mll:B1R94_23490, cfd:CFNIH1_03640, cfd:CFNIH1_23225, cie:AN232_13145, mgi:Mflv_1348, cif:AL515_18320, cpar:CUC49_03795, cie:AN232_17930

Subsystem: Benzoate degradation